Organism: Folsomia candida. Proteins placed by automatic annotation (unreviewed entries).

Other members. Genes: Fcan01_04553 (A0A226ESQ0)

Pathway: phosphatidylcholine biosynthesis (phospholipid metabolism) in Folsomia candida.
